LPS lipid A biosynthesis in Methylophaga lonarensis MPL

Class: Bacterial outer membrane biogenesis. Proteins placed by automatic annotation (unreviewed entries).

Member: UDP-3-O-(3-hydroxymyristoyl)glucosamine N-acyltransferase (EC 2.3.1.191). Genes: lpxD (MPL1_01423, M7NZ74)
  a UDP-3-O-[(3R)-3-hydroxyacyl]-alpha-D-glucosamine + a (3R)-hydroxyacyl-[ACP] = a UDP-2-N,3-O-bis[(3R)-3-hydroxyacyl]-alpha-D-glucosamine + holo-[ACP] + H(+) [RHEA:53836]
Member: lipid-A-disaccharide synthase (EC 2.4.1.182). Genes: lpxB (MPL1_04110, M7P277)
  a lipid X + a UDP-2-N,3-O-bis[(3R)-3-hydroxyacyl]-alpha-D-glucosamine = a lipid A disaccharide + UDP + H(+) [RHEA:67828]
